Alternate Carbon Metabolism in Treponema bryantii NK4A124
Subsystem of EMBL GEMs Treponema bryantii NK4A124, a genome-scale metabolic model of Treponema bryantii NK4A124. It holds 73 reactions and 68 genes.
The model file names no subsystems; reactions are grouped by the subsystem or pathway that their identifiers have in BiGG, VMH, KEGG or MetaCyc, so a group may be only a fragment of its pathway.

reaction | equation | compartment | EC | gene rule | PMID
5DGLCNR: 5-dehydro-D-gluconate reductase | 5-Dehydro-D-gluconate + H+ + Nicotinamide adenine dinucleotide phosphate - reduced ⇌ D-Gluconate + Nicotinamide adenine dinucleotide phosphate | cytosol | 1.1.1.69 | WP_022932448.1 | -
A5PISO: Arabinose-5-phosphate isomerase | D-Ribulose 5-phosphate ⇌ D-Arabinose 5-phosphate | cytosol | 5.3.1.13 | - | -
AB6PGH: Arbutin 6-phosphate glucohydrolase | Arbutin 6-phosphate + H2O → D-Glucose 6-phosphate + Hydroquinone | cytosol | 3.2.1.86 | WP_022932008.1 | -
PGMT: Phosphoglucomutase | D-Glucose 1-phosphate ⇌ D-Glucose 6-phosphate | cytosol | 5.4.2.5 | WP_022930808.1 or WP_022931323.1 or WP_022931990.1 | -
TRE6PS: Alpha,alpha-trehalose-phosphate synthase (UDP-forming) | D-Glucose 6-phosphate + UDPglucose → H+ + Alpha,alpha'-Trehalose 6-phosphate + UDP | cytosol | 2.4.1.15 | - | -
TRE6PP: Trehalose-phosphatase | H2O + Alpha,alpha'-Trehalose 6-phosphate → Phosphate + Trehalose | cytosol | 3.1.3.12 | - | -
MTI: Maltose trehalose isomerase | Trehalose ⇌ Maltose | cytosol | 5.4.99.16 | WP_022932812.1 | -
AMALT1: Amylomaltase (maltotriose) | Maltose + Maltotriose → D-Glucose + Maltotetraose | cytosol | 2.4.1.25 | WP_022932050.1 | -
XYLI2: Xylose isomerase | D-Glucose ⇌ D-Fructose | cytosol | 5.3.1.5 | WP_022933038.1 | -
HEX7: Hexokinase (D-fructose:ATP) | ATP + D-Fructose → ADP + D-Fructose 6-phosphate + H+ | cytosol | 2.7.1.4 | WP_022930757.1 or WP_022931302.1 | -
MAN6PI: Mannose-6-phosphate isomerase | D-Mannose 6-phosphate ⇌ D-Fructose 6-phosphate | cytosol | 5.3.1.8 | WP_022932596.1 or WP_027726904.1 | -
AMALT2: Amylomaltase (maltotetraose) | Maltose + Maltotetraose → D-Glucose + Maltopentaose | cytosol | 2.4.1.25 | WP_022932050.1 | -
AMALT3: Amylomaltase (maltopentaose) | Maltose + Maltopentaose → D-Glucose + Maltohexaose | cytosol | 2.4.1.25 | WP_022932050.1 | -
AMALT4: Amylomaltase (maltohexaose) | Maltose + Maltohexaose → D-Glucose + Maltoheptaose | cytosol | 2.4.1.25 | WP_022932050.1 | -
MLTG5: Maltodextrin glucosidase (maltoheptaose) | H2O + Maltoheptaose → D-Glucose + Maltohexaose | cytosol | 3.2.1.20 | WP_022931401.1 or WP_022932812.1 | -
MLTG4: Maltodextrin glucosidase (maltohexaose) | H2O + Maltohexaose → D-Glucose + Maltopentaose | cytosol | 3.2.1.20 | WP_022931401.1 or WP_022932812.1 | -
MLTG3: Maltodextrin glucosidase (maltopentaose) | H2O + Maltopentaose → D-Glucose + Maltotetraose | cytosol | 3.2.1.74 | WP_022931401.1 or WP_022932812.1 | -
MLTG2: Maltodextrin glucosidase (maltotetraose) | H2O + Maltotetraose → D-Glucose + Maltotriose | cytosol | - | WP_022931401.1 or WP_022932812.1 | -
MLTG1: Maltodextrin glucosidase (maltotriose) | H2O + Maltotriose → D-Glucose + Maltose | cytosol | 3.2.1.20 | WP_022931401.1 or WP_022932812.1 | -
TREH: Alpha,alpha-trehalase | H2O + Trehalose → 2 D-Glucose | cytosol | 3.2.1.28 | WP_022932964.1 | -
ACM6PH: N-acetylmuramate 6-phosphate hydrolase | N-acetylmuramate 6-phosphate + H2O → N-Acetyl-D-glucosamine 6-phosphate + D-Lactate | cytosol | 4.2.1.126 | - | -
AGDC: N-acetylglucosamine-6-phosphate deacetylase | N-Acetyl-D-glucosamine 6-phosphate + H2O → Acetate + D-Glucosamine 6-phosphate | cytosol | 3.5.1.25 | WP_022931304.1 | -
G6PDA: Glucosamine-6-phosphate deaminase | D-Glucosamine 6-phosphate + H2O → D-Fructose 6-phosphate + Ammonium | cytosol | 3.5.99.6 | WP_022931303.1 | -
AMANAPEr: N-acetylmannosamine 6-phosphate epimerase | N-Acetyl-D-mannosamine 6-phosphate ⇌ N-Acetyl-D-glucosamine 6-phosphate | cytosol | 5.1.3.9 | - | -
ALCD19: Alcohol dehydrogenase (glycerol) | D-Glyceraldehyde + H+ + Nicotinamide adenine dinucleotide - reduced ⇌ Glycerol + Nicotinamide adenine dinucleotide | cytosol | 1.1.1.72 | WP_022932233.1 or WP_022933098.1 | -
GLYK: Glycerol kinase | ATP + Glycerol → ADP + Glycerol 3-phosphate + H+ | cytosol | 2.7.1.30 | WP_022930929.1 | -
G3PD2: Glycerol-3-phosphate dehydrogenase (NADP) | Glycerol 3-phosphate + Nicotinamide adenine dinucleotide phosphate ⇌ Dihydroxyacetone phosphate + H+ + Nicotinamide adenine dinucleotide phosphate - reduced | cytosol | 1.1.1.94 | WP_022931088.1 | -
TGBPA: Tagatose-bisphosphate aldolase | D-Tagatose 1,6-biphosphate ⇌ Dihydroxyacetone phosphate + Glyceraldehyde 3-phosphate | cytosol | 4.1.2.40 | - | -
ALCD4: Alcohol dehydrogenase (butanol) | Nicotinamide adenine dinucleotide + Butanol ⇌ Butanal + H+ + Nicotinamide adenine dinucleotide - reduced | cytosol | 1.1.1, 1.1.1.- | WP_022933098.1 | -
AMANK: N-acetyl-D-mannosamine kinase | N-Acetyl-D-mannosamine + ATP → N-Acetyl-D-mannosamine 6-phosphate + ADP + H+ | cytosol | 2.7.1.60 | WP_022931828.1 | -
ARABDI: L-fucose isomerase | D Arabinose ⇌ D-Ribulose | cytosol | 5.3.1.3 | WP_022930820.1 | -
ARAI: L-arabinose isomerase | L-Arabinose ⇌ L-Ribulose | cytosol | 5.3.1.4 | - | -
RBK_L1: L-ribulokinase (L-ribulose) | ATP + L-Ribulose → ADP + H+ + L-Ribulose 5-phosphate | cytosol | 2.7.1.16 | WP_022931541.1 or WP_022931653.1 | -
RBP4E: L-ribulose-phosphate 4-epimerase | L-Ribulose 5-phosphate ⇌ D-Xylulose 5-phosphate | cytosol | 5.1.3.4 | WP_022931542.1 | -
BGLA1: 6-phospho-beta-glucosidase | H2O + 6pgg c → D-Glucose 6-phosphate + D-Glucose | cytosol | - | WP_022932008.1 | -
CDGUNPD: 3,5-cyclic-nucleotide phosphodiesterase | H2O + Cyclic diguanosine monophosphate → H+ + 5-Phosphoguanylyl(3->5)guanosine | cytosol | - | WP_022931681.1 or WP_022932505.1 or WP_022933187.1 or WP_022933226.1 or WP_022933304.1 or WP_022933426.1 or WP_022933522.1 or WP_027727125.1 or WP_081647537.1 | -
FRUK: Fructose-1-phosphate kinase | ATP + D-Fructose 1-phosphate → ADP + D-Fructose 1,6-bisphosphate + H+ | cytosol | 2.7.1.56 | WP_022933454.1 | -
GAL1PPpp: D-galactose 1-phosphatase | Alpha-D-Galactose 1-phosphate + H2O → D-Galactose + Phosphate | periplasm | 3.1.3.94 | WP_022930743.1 | -
GALS3: A-galactosidase (melibiose) | H2O + Melibiose → D-Galactose + D-Glucose | cytosol | 3.2.1.22 | WP_022931393.1 or WP_022931401.1 or WP_022933179.1 | -
GALKr: Galactokinase | ATP + D-Galactose ⇌ ADP + Alpha-D-Galactose 1-phosphate + H+ | cytosol | 2.7.1.6 | WP_022931759.1 or WP_022932598.1 | -
GLYCTO4: Glycolate oxidase | 2-Demethylmenaquinone 8 + Glycolate → 2-Demethylmenaquinol 8 + Glyoxylate | cytosol | - | - | -
GUI1: Glucuronate isomerase (D-glucuronate) | D-Glucuronate ⇌ D-Fructuronate | cytosol | 5.3.1.12 | WP_022931148.1 | -
MANAO: Mannonate oxidoreductase | D-Mannonate + Nicotinamide adenine dinucleotide ⇌ D-Fructuronate + H+ + Nicotinamide adenine dinucleotide - reduced | cytosol | 1.1.1.57 | WP_022931146.1 | -
GUI2: Glucuronate isomerase (D-galacturonate) | D-Galacturonate ⇌ D-Tagaturonate | cytosol | 5.3.1.12 | WP_022931148.1 | -
HEX4: Hexokinase (D-mannose:ATP) | ATP + D-Mannose → ADP + H+ + D-Mannose 6-phosphate | cytosol | 2.7.1.7 | WP_022930757.1 or WP_022931302.1 | -
PMANM: Phosphomannomutase | D-Mannose 1-phosphate ⇌ D-Mannose 6-phosphate | cytosol | 5.4.2.8 | WP_022930809.1 or WP_022932596.1 | -
HPYRI: Hydroxypyruvate isomerase | Hydroxypyruvate ⇌ 2-Hydroxy-3-oxopropanoate | cytosol | 5.3.1.22 | - | -
HPYRRx: Hydroxypyruvate reductase (NADH) | H+ + Hydroxypyruvate + Nicotinamide adenine dinucleotide - reduced → (R)-Glycerate + Nicotinamide adenine dinucleotide | cytosol | 1.1.1.81 | WP_022932836.1 or WP_027726950.1 | -
INOSR: Ketoinositol reductase | Myo-Inositol + Nicotinamide adenine dinucleotide phosphate ⇌ H+ + Nicotinamide adenine dinucleotide phosphate - reduced + 2-Inosose | cytosol | - | WP_022930999.1 | -
LACZ: B-galactosidase | H2O + Lactose → D-Galactose + D-Glucose | cytosol | 3.2.1.23 | WP_022932420.1 or WP_022932580.1 | -
LCARS: Lacaldehyde reductase (S-propane-1,2-diol forming) | H+ + L-Lactaldehyde + Nicotinamide adenine dinucleotide - reduced ⇌ (S)-Propane-1,2-diol + Nicotinamide adenine dinucleotide | cytosol | 1.1.1.77 | WP_022933098.1 or WP_022933291.1 | -
MCITL2: Methylisocitrate lyase | Methylisocitrate ⇌ Pyruvate + Succinate | cytosol | 4.1.3.30 | - | -
MNNH: D-mannonate hydrolyase | D-Mannonate → 2-Dehydro-3-deoxy-D-gluconate + H2O | cytosol | 4.2.1.8 | WP_022931145.1 | -
DDGLK: 2-dehydro-3-deoxygluconokinase | 2-Dehydro-3-deoxy-D-gluconate + ATP → 2-Dehydro-3-deoxy-D-gluconate 6-phosphate + ADP + H+ | cytosol | 2.7.1.45 | WP_022932038.1 | -
OBTFL: 2-Oxobutanoate formate lyase | 2-Oxobutanoate + Coenzyme A → Formate + Propanoyl-CoA | cytosol | 2.3.1.54 | WP_022931286.1 or (WP_022931286.1 and WP_022931293.1) | -
MCITS: 2-methylcitrate synthase | H2O + Oxaloacetate + Propanoyl-CoA → 2-Methylcitrate + Coenzyme A + H+ | cytosol | 2.3.3.5 | WP_027726984.1 | -
POR3b: Pyruvate synthase | 2-Oxobutanoate + Coenzyme A + Ferredoxin (oxidized form 4:2) ⇌ CO2 + H+ + Propanoyl-CoA + Ferredoxin (reduced form 4:2) | cytosol | - | WP_022932761.1 and WP_022932762.1 and WP_022932763.1 and WP_022932764.1 | -
VOR1b: 4-methyl-2-oxopentaoate dehydrogenase (ferredoxin) | 4-Methyl-2-oxopentanoate + Coenzyme A + Ferredoxin (oxidized form 4:2) ⇌ CO2 + H+ + Isovaleryl-CoA + Ferredoxin (reduced form 4:2) | cytosol | - | WP_022932761.1 and WP_022932762.1 and WP_022932763.1 and WP_022932764.1 | -
VOR2b: 3-methyl-2-oxobutanoate dehydrogenase (ferredoxin) | 3-Methyl-2-oxobutanoate + Coenzyme A + Ferredoxin (oxidized form 4:2) ⇌ CO2 + H+ + Isobutyryl-CoA + Ferredoxin (reduced form 4:2) | cytosol | - | WP_022932761.1 and WP_022932762.1 and WP_022932763.1 and WP_022932764.1 | -
VOR3b: 3-methyl-2-oxopentanoate dehydrogenase (ferredoxin) | (S)-3-Methyl-2-oxopentanoate + Coenzyme A + Ferredoxin (oxidized form 4:2) ⇌ CO2 + H+ + 2-Methylbutanoyl-CoA + Ferredoxin (reduced form 4:2) | cytosol | - | WP_022932761.1 and WP_022932762.1 and WP_022932763.1 and WP_022932764.1 | -
PTA2: Phosphate acetyltransferase | Phosphate + Propanoyl-CoA → Coenzyme A + Propanoyl phosphate | cytosol | 2.3.1.8 | WP_022931698.1 | -
PPAKr: Propionate kinase | ADP + Propanoyl phosphate ⇌ ATP + Propionate (n-C3:0) | cytosol | 2.7.2.15 | WP_022932944.1 | -
PACCOAL: Phenylacetate-CoA ligase | ATP + Coenzyme A + Phenylacetic acid → AMP + Phenylacetyl-CoA + Diphosphate | cytosol | 6.2.1.30 | WP_022932425.1 or WP_022933366.1 | -
PFK_2: Phosphofructokinase | ATP + D-Tagatose 6-phosphate → ADP + H+ + D-Tagatose 1,6-biphosphate | cytosol | 2.7.1.56 | WP_051142236.1 | -
PPM2: Phosphopentomutase 2 (deoxyribose) | 2-Deoxy-D-ribose 1-phosphate ⇌ 2-Deoxy-D-ribose 5-phosphate | cytosol | 5.4.2.7 | - | -
DRPA: Deoxyribose-phosphate aldolase | 2-Deoxy-D-ribose 5-phosphate → Acetaldehyde + Glyceraldehyde 3-phosphate | cytosol | 4.1.2.4 | WP_022931028.1 | -
RBK: Ribokinase | ATP + D-Ribose → ADP + H+ + Alpha-D-Ribose 5-phosphate | cytosol | 2.7.1.15 | - | -
SUCR: Sucrose hydrolyzing enzyme | H2O + Sucrose → D-Fructose + D-Glucose | cytosol | 3.2.1.48 | WP_022932812.1 | -
UDPG4E: UDPglucose 4-epimerase | UDPglucose ⇌ UDPgalactose | cytosol | 5.1.3.2 | WP_022931640.1 or WP_022932592.1 or WP_022932593.1 | -
XYLI1: Xylose isomerase | D-Xylose ⇌ D-Xylulose | cytosol | 5.3.1.5 | WP_022933038.1 | -
XYLK: Xylulokinase | ATP + D-Xylulose → ADP + H+ + D-Xylulose 5-phosphate | cytosol | 2.7.1.17 | WP_022933087.1 | -
XYLK2: L-xylulokinase | ATP + L-Xylulose → ADP + H+ + L-Xylulose 5-phosphate | cytosol | 2.7.1.53 | - | -
X5PL3E: L-xylulose 5-phosphate 3-epimerase | L-Xylulose 5-phosphate → L-Ribulose 5-phosphate | cytosol | 5.1.3.22 | WP_022931542.1 | -